Homomethionine biosynthesis in Theobroma cacao

Organism: Theobroma cacao. PlantSEED functional roles with their genes and reactions; genes were assigned by protein similarity to curated Arabidopsis enzymes.

2-oxo-5-methylthiopentanoate transaminase (EC 2.6.1.-)
  genes: Thecc1EG000863t1, Thecc1EG034630t1
  8-Methylthio-2-octanoic acid + Amino-Acids-20 <=> Tetrahomomethionine + 2-Oxo-carboxylates
  10-Methylthio-2-decanoic acid + Amino-Acids-20 <=> Hexahomomethionine + 2-Oxo-carboxylates
  2-Oxo-6-methylthiohexanoic acid + Amino-Acids-20 <=> Dihomomethionine + 2-Oxo-carboxylates
  9-Methylthio-2-nonanoic acid + Amino-Acids-20 <=> Pentahomomethionine + 2-Oxo-carboxylates
  2-Oxo-7-methylthioheptanoic acid + Amino-Acids-20 <=> Trihomomethionine + 2-Oxo-carboxylates
  2-Oxo-5-methylthiopentanoic acid + Amino-Acids-20 <=> Homomethionine + 2-Oxo-carboxylates

Class: Amino acids; Specialized metabolism

MetaCyc pathways covered: L-homomethionine biosynthesis; aliphatic glucosinolate biosynthesis, side chain elongation cycle